pentose phosphate pathway (non-oxidative branch) II in Paragemmobacter aquarius
Subsystem of Gemmobacter-aquarius (paromita98/RECONSTRUCTION-OF-GENOME-SCALE-METABOLIC-MODEL), a genome-scale metabolic model of Paragemmobacter aquarius. It holds 17 reactions and 3 genes.

- D-fructose-1,6-bisphosphate ⇌ Glycerone-phosphate + Glyceraldehyde3-phosphate in the cytosol. D-fructose-1,6-bisphosphate D-glyceraldehyde-3-phosphate-lyase (glycerone-phosphate-forming) (EC 4.1.2.13, 4.1.2.7), no gene assigned.
- Sedoheptulose 1,7-bisphosphate ⇌ Glycerone-phosphate + D-Erythrose4-phosphate in the cytosol. Sedoheptulose 1,7-bisphosphate D-glyceraldehyde-3-phosphate-lyase (EC 4.1.2.13, 4.1.2.7), no gene assigned.
- D-fructose-1-phosphate ⇌ Glycerone-phosphate + D-Glyceraldehyde in the cytosol. D-Fructose 1-phosphate D-glyceraldehyde-3-phosphate-lyase (EC 4.1.2.13, 4.1.2.7), no gene assigned.
- 1,6-di-O-phosphonato-beta-D-fructofuranose ⇌ Glycerone-phosphate + Glyceraldehyde3-phosphate in the cytosol. beta-D-fructose-1,6-bisphosphate D-glyceraldehyde-3-phosphate-lyase (glycerone-phosphate-forming) (EC 4.1.2.13, 4.1.2.7), no gene assigned.
- D-fructose-6-phosphate + Glyceraldehyde3-phosphate ⇌ D-Xylulose5-phosphate + D-Erythrose4-phosphate in the cytosol. D-Fructose 6-phosphate:D-glyceraldehyde-3-phosphate glycolaldehyde transferase (EC 2.2.1.1), encoded by NZ_CP028918_1_1639320_1637308.
- D-Ribulose5-phosphate ⇌ D-Xylulose5-phosphate in the cytosol. D-Ribulose-5-phosphate 3-epimerase (EC 5.1.3.1), encoded by NZ_CP028918_1_1710862_1710197.
- Glyceraldehyde3-phosphate + Sedoheptulose7-phosphate ⇌ ribose-5-phosphate + D-Xylulose5-phosphate in the cytosol. Sedoheptulose-7-phosphate:D-glyceraldehyde-3-phosphate glycolaldehyde transferase (EC 2.2.1.1), encoded by NZ_CP028918_1_1639320_1637308.
- ribose-5-phosphate ⇌ D-Ribulose5-phosphate in the cytosol. D-ribose-5-phosphate aldose-ketose-isomerase (EC 5.3.1.6), encoded by NZ_CP028918_1_805595_806374.
- alpha-D-Ribose 5-phosphate ⇌ D-Ribulose5-phosphate in the cytosol. D-ribose-5-phosphate aldose-ketose-isomerase (EC 5.3.1.6), encoded by NZ_CP028918_1_805595_806374.
- ribose-5-phosphate + Aminofructose 6-phosphate ⇌ Sedoheptulose7-phosphate + Iminoerythrose 4-phosphate in the cytosol. sedoheptulose-7-phosphate:D-glyceraldehyde-3-phosphate glycolaldehydetransferase (EC 2.2.1.1), encoded by NZ_CP028918_1_1639320_1637308.
- TPP + Sedoheptulose7-phosphate ⇌ ribose-5-phosphate + 2-(1,2-Dihydroxyethyl)-TPP in the cytosol. D-Sedoheptulose-7-phosphate:thiamin diphosphate glycolaldehydetransferase (EC 2.2.1.1), encoded by NZ_CP028918_1_1639320_1637308.
- TPP + D-Xylulose5-phosphate ⇌ Glyceraldehyde3-phosphate + 2-(1,2-Dihydroxyethyl)-TPP in the cytosol. D-xylulose-5-phosphate:thiamin diphosphate glycolaldehydetransferase (EC 2.2.1.1), encoded by NZ_CP028918_1_1639320_1637308.
- Glyceraldehyde3-phosphate + Sedoheptulose7-phosphate ⇌ D-Xylulose5-phosphate + alpha-D-Ribose 5-phosphate in the cytosol. Sedoheptulose-7-phosphate:D-glyceraldehyde-3-phosphate glycolaldehyde transferase (EC 2.2.1.1), encoded by NZ_CP028918_1_1639320_1637308.
- Glyceraldehyde3-phosphate + 6-O-phosphonato-beta-D-fructofuranose ⇌ D-Xylulose5-phosphate + D-Erythrose4-phosphate in the cytosol. beta-D-Fructose 6-phosphate:D-glyceraldehyde-3-phosphate glycolaldehyde transferase (EC 2.2.1.1), encoded by NZ_CP028918_1_1639320_1637308.
- Aminofructose 6-phosphate + alpha-D-Ribose 5-phosphate ⇌ Sedoheptulose7-phosphate + Iminoerythrose 4-phosphate in the cytosol. sedoheptulose-7-phosphate:D-glyceraldehyde-3-phosphate glycolaldehydetransferase (EC 2.2.1.1), encoded by NZ_CP028918_1_1639320_1637308.
- TPP + Sedoheptulose7-phosphate ⇌ 2-(1,2-Dihydroxyethyl)-TPP + alpha-D-Ribose 5-phosphate in the cytosol. D-Sedoheptulose-7-phosphate:thiamin diphosphate glycolaldehydetransferase (EC 2.2.1.1), encoded by NZ_CP028918_1_1639320_1637308.
- L-ribulose-5-phosphate ⇌ L-Xylulose 5-phosphate in the cytosol. Ribulose Phosphate 3 Epimerase (EC 5.1.3.1), encoded by NZ_CP028918_1_1710862_1710197.